# Fructose and mannose metabolism - Actinomadura welshii
KEGG pathway aws00051
Organism: Actinomadura welshii (Prokaryotes > Bacteria > Actinomycetota > Actinomadura)
Derived from the reference map by orthology, which does not show that the pathway is active here.
Class: Metabolism > Carbohydrate metabolism

GDP-Man biosynthesis, Fru-6P => GDP-Man (module M01000, complete in this genome)
Step 1: D-Fructose 6-phosphate <=> D-Mannose 6-phosphate. D-Mannose 6-phosphate <=> D-Fructose 6-phosphate (R00772, EC 5.3.1.8). Catalysed by mannose-6-phosphate isomerase: manA (ACN3XK_19675), manA (ACN3XK_21935); mannose-1-phosphate guanylyltransferase / mannose-6-phosphate isomerase: ACN3XK_28725.
Step 2: D-Mannose 6-phosphate <=> D-Mannose 1-phosphate (R01818, EC 5.4.2.8). Catalysed by phosphomannomutase: ACN3XK_54000, ACN3XK_54545, ACN3XK_55390, ACN3XK_55955; mannose-1-phosphate guanylyltransferase / phosphomannomutase: ACN3XK_29170, ACN3XK_30135.
Step 3: D-Mannose 1-phosphate => GDP-mannose. GTP + D-Mannose 1-phosphate <=> Diphosphate + GDP-mannose (R00885, EC 2.7.7.13). Catalysed by mannose-1-phosphate guanylyltransferase: ACN3XK_54060, ACN3XK_55460; mannose-1-phosphate guanylyltransferase / mannose-6-phosphate isomerase: ACN3XK_28725; mannose-1-phosphate guanylyltransferase / phosphomannomutase: ACN3XK_29170, ACN3XK_30135.

Further reactions
* GDP-mannose => GDP-4-dehydro-6-deoxy-D-mannose. GDP-mannose <=> GDP-4-dehydro-6-deoxy-D-mannose + H2O (R00888, EC 4.2.1.47). Catalysed by GDPmannose 4,6-dehydratase: gmd (ACN3XK_27535), ACN3XK_27935, ACN3XK_74095.
* D-Fructose => D-Fructose 6-phosphate. ATP + D-Fructose <=> ADP + D-Fructose 6-phosphate (R00760, EC 2.7.1.4). Catalysed by fructokinase: ACN3XK_40645.
* D-Fructose 6-phosphate => D-Fructose 1,6-bisphosphate. ATP + D-Fructose 6-phosphate <=> ADP + D-Fructose 1,6-bisphosphate (R00756, EC 2.7.1.11). Catalysed by ATP-dependent phosphofructokinase / diphosphate-dependent phosphofructokinase: ACN3XK_39205, ACN3XK_40960.
* D-Fructose 1,6-bisphosphate => D-Fructose 6-phosphate. D-Fructose 1,6-bisphosphate + H2O <=> D-Fructose 6-phosphate + Orthophosphate (R00762, EC 3.1.3.11). Catalysed by fructose-1,6-bisphosphatase II: glpX (ACN3XK_11970), glpX (ACN3XK_13035).
* D-Fructose 6-phosphate <=> D-Fructose 1,6-bisphosphate. Diphosphate + D-Fructose 6-phosphate <=> Orthophosphate + D-Fructose 1,6-bisphosphate (R00764, EC 2.7.1.90). Catalysed by ATP-dependent phosphofructokinase / diphosphate-dependent phosphofructokinase: ACN3XK_39205, ACN3XK_40960.
* D-Fructose 1,6-bisphosphate <=> D-Glyceraldehyde 3-phosphate. D-Fructose 1,6-bisphosphate <=> Glycerone phosphate + D-Glyceraldehyde 3-phosphate (R01068, EC 4.1.2.13). Catalysed by fructose-bisphosphate aldolase, class II: fbaA (ACN3XK_01955), fbaA (ACN3XK_02265).
* D-Glyceraldehyde 3-phosphate <=> Glycerone phosphate (R01015, EC 5.3.1.1). Catalysed by triosephosphate isomerase (TIM): tpiA (ACN3XK_32635), tpiA (ACN3XK_33815).
* D-Fructose 1-phosphate <=> Glycerone phosphate + D-Glyceraldehyde (R02568, EC 4.1.2.13). Catalysed by fructose-bisphosphate aldolase, class II: fbaA.
* D-Fructose 1-phosphate => D-Fructose 1,6-bisphosphate. ATP + D-Fructose 1-phosphate <=> ADP + D-Fructose 1,6-bisphosphate (R13203, EC 2.7.1.56). Catalysed by 1-phosphofructokinase: pfkB (ACN3XK_28225), pfkB (ACN3XK_28470).
* L-Rhamnose <=> L-Rhamnulose (R02437, EC 5.3.1.14). Catalysed by L-rhamnose isomerase / sugar isomerase: rhaI (ACN3XK_24780), rhaI (ACN3XK_25215).
* L-Rhamnulose => L-Rhamnulose 1-phosphate. ATP + L-Rhamnulose <=> ADP + L-Rhamnulose 1-phosphate (R03014, EC 2.7.1.5). Catalysed by rhamnulokinase: ACN3XK_24830, ACN3XK_25265.
* D-Sorbitol <=> D-Fructose. D-Sorbitol + NAD+ <=> D-Fructose + NADH + H+ (R00875, EC 1.1.1.14). Catalysed by L-iditol 2-dehydrogenase: ACN3XK_28205, ACN3XK_28450.
* alpha-D-Glucose <=> D-Fructose (R00878, EC 5.3.1.5). Catalysed by xylose isomerase: xylA (ACN3XK_27635), xylA (ACN3XK_28020).
* L-Fuculose 1-phosphate => (S)-Lactaldehyde + Glycerone phosphate. L-Fuculose 1-phosphate <=> Glycerone phosphate + (S)-Lactaldehyde (R02262, EC 4.1.2.17). Catalysed by L-fuculose-phosphate aldolase: ACN3XK_21145, ACN3XK_23310.
* D-Allose 6-phosphate <=> D-Allulose 6-phosphate (R09030, EC 5.3.1.6). Catalysed by ribose 5-phosphate isomerase B: ACN3XK_16305, ACN3XK_16870.
* Mannitol => D-Mannitol 1-phosphate. Protein N(pi)-phospho-L-histidine + Mannitol <=> Protein histidine + D-Mannitol 1-phosphate (R02704, EC 2.7.1.197). Catalysed by mannitol PTS system EIIA component: ACN3XK_28210; mannitol PTS system EIICBA or EIICB component: mtlA (ACN3XK_28220), mtlA (ACN3XK_28465).

Modules complete in this genome
* GDP-Man biosynthesis, Fru-6P => GDP-Man (M01000)
